Organism: Gossypium barbadense. Proteins placed by automatic annotation (unreviewed entries).

Sub-pathway: CDP-diacylglycerol from sn-glycerol 3-phosphate
Step 1 of 3: glycerol-3-phosphate 1-O-acyltransferase (EC 2.3.1.15). Genes: ES319_A03G002100v1 (A0A2P5X107), ES319_A11G032800v1 (A0A2P5X9D9), ES319_D11G032100v1 (A0A5J5P5Q7), ES319_D08G189300v1 (A0A5J5QFP2), ES319_D03G202800v1 (A0A5J5S727), ES319_A08G163900v1 (A0A5J5USS0)
  sn-glycerol 3-phosphate + an acyl-CoA = a 1-acyl-sn-glycero-3-phosphate + CoA [RHEA:15325]
Step 2 of 3: 1-acylglycerol-3-phosphate O-acyltransferase (EC 2.3.1.51). Genes: ES319_A01G208800v1 (A0A2P5Y534), ES319_D13G052100v1 (A0A5J5NIC0), ES319_D09G136000v1 (A0A5J5Q459), ES319_D08G018600v1 (A0A5J5QAQ8), ES319_D06G012000v1 (A0A5J5R3C7), ES319_D01G224200v1 (A0A5J5SS92), ES319_A13G050700v1 (A0A5J5SV38), ES319_A09G132200v1 (A0A5J5UEN3), ES319_A08G017200v1 (A0A5J5UL49), ES319_A06G012800v1 (A0A5J5V8D9), ES319_A01G137800v1 (A0A5J5WXH4)
  a 1-acyl-sn-glycero-3-phosphate + an acyl-CoA = a 1,2-diacyl-sn-glycero-3-phosphate + CoA [RHEA:19709]
Step 3 of 3: phosphatidate cytidylyltransferase (EC 2.7.7.41). Genes: ES319_A05G182700v1 (A0A2P5WXL6), ES319_A06G223900v1 (A0A2P5YE02), ES319_D10G009800v1 (A0A5J5PL28), ES319_D08G031700v1 (A0A5J5Q8Z9), ES319_D07G165400v1 (A0A5J5QRM5), ES319_D06G251100v1 (A0A5J5R659), ES319_D05G183300v1 (A0A5J5RFP6), ES319_D01G087200v1 (A0A5J5SLI6), ES319_A10G009900v1 (A0A5J5TXF3), ES319_A08G029000v1 (A0A5J5UP17), ES319_A07G159600v1 (A0A5J5V3U8), ES319_A01G085400v1 (A0A5J5WTJ2)
  a 1,2-diacyl-sn-glycero-3-phosphate + CTP + H(+) = a CDP-1,2-diacyl-sn-glycerol + diphosphate [RHEA:16229]

Not placed at a step:
Other members. Genes: ES319_D11G053400v1 (A0A5J5P6T2), ES319_D08G189300v1 (A0A5J5QHY9), ES319_A11G053400v1 (A0A5J5TIE3)

Pathway: CDP-diacylglycerol biosynthesis (phospholipid metabolism) in Gossypium barbadense.
